Organism: Rhodomicrobium udaipurense. Proteins placed by automatic annotation (unreviewed entries).

Sub-pathway: protoheme from protoporphyrin-IX
Step 1 of 1: protoporphyrin ferrochelatase (EC 4.98.1.1); coproporphyrin ferrochelatase (EC 4.99.1.9). Genes: hemH (JDN41_01645, A0A8I1KIZ2)
  heme b + 2 H(+) = protoporphyrin IX + Fe(2+) [RHEA:22584]
  Fe-coproporphyrin III + 2 H(+) = coproporphyrin III + Fe(2+) [RHEA:49572]

Pathway: protoheme biosynthesis (porphyrin-containing compound metabolism) in Rhodomicrobium udaipurense.
